# Nicotinate and nicotinamide metabolism - Glutamicibacter mysorens
KEGG pathway gmy00760
Organism: Glutamicibacter mysorens (Prokaryotes > Bacteria > Actinomycetota > Glutamicibacter)
The steps and any description are KEGG's general ones. This genome's genes are matched to them by orthology.
Class: Metabolism > Metabolism of cofactors and vitamins

NAD biosynthesis, aspartate => quinolinate => NAD (module M00115, complete in this genome)
(1) L-Aspartate => Iminoaspartate. L-Aspartate + Oxygen <=> Iminoaspartate + Hydrogen peroxide (R00481, EC 1.4.3.16). Catalysed by L-aspartate oxidase: nadB (XH9_01970). Alternatively: L-Aspartate + NAD+ <=> Iminoaspartate + NADH + H+ (R07410, EC 1.4.1.21). Catalysed by aspartate dehydrogenase: XH9_06670. Alternatively: L-Aspartate + NADP+ <=> Iminoaspartate + NADPH + H+ (R07407, EC 1.4.1.21). Catalysed by aspartate dehydrogenase: XH9_06670.
(2) Iminoaspartate => Quinolinate. Quinolinate + 2 H2O + Orthophosphate <=> Iminoaspartate + Glycerone phosphate (R04292, EC 2.5.1.72). Catalysed by quinolinate synthase: nadA (XH9_01975).
(3) Quinolinate => Nicotinate D-ribonucleotide. Nicotinate D-ribonucleotide + Diphosphate + CO2 <=> Quinolinate + 5-Phospho-alpha-D-ribose 1-diphosphate (R03348, EC 2.4.2.19). Catalysed by nicotinate-nucleotide pyrophosphorylase (carboxylating): nadC (XH9_01965).
(4) Nicotinate D-ribonucleotide <=> Deamino-NAD+. ATP + Nicotinate D-ribonucleotide <=> Diphosphate + Deamino-NAD+ (R03005, EC 2.7.7.18). Catalysed by nicotinate-nucleotide adenylyltransferase: nadD (XH9_16645).
(5) Deamino-NAD+ => NAD+. ATP + Deamino-NAD+ + Ammonia <=> AMP + Diphosphate + NAD+ (R00189, EC 6.3.1.5). Catalysed by NAD+ synthase: nadE (XH9_07560).

Further reactions
  Succinate semialdehyde => Succinate. Succinate semialdehyde + NAD+ + H2O <=> Succinate + NADH + H+ (R00713, EC 1.2.1.16). Catalysed by succinate-semialdehyde dehydrogenase / glutarate-semialdehyde dehydrogenase: XH9_01100, XH9_04755, XH9_09000, XH9_10195, XH9_12385.
  Succinate semialdehyde => Succinate. Succinate semialdehyde + NADP+ + H2O <=> Succinate + NADPH + H+ (R00714, EC 1.2.1.16, 1.2.1.79). Catalysed by succinate-semialdehyde dehydrogenase / glutarate-semialdehyde dehydrogenase: XH9_01100, XH9_04755, XH9_09000, XH9_10195, XH9_12385.
  Nicotinate D-ribonucleotide <=> Nicotinate. Nicotinate D-ribonucleotide + Diphosphate + ADP + Orthophosphate <=> Nicotinate + 5-Phospho-alpha-D-ribose 1-diphosphate + ATP + H2O + H+ (R01724, EC 6.3.4.21). Catalysed by nicotinate phosphoribosyltransferase: XH9_02310.
  Nicotinate D-ribonucleotide => Nicotinate D-ribonucleoside. Nicotinate D-ribonucleotide + H2O <=> Nicotinate D-ribonucleoside + Orthophosphate (R03346, EC 3.1.3.5). Catalysed by 5'-nucleotidase: XH9_07205; 5'-nucleotidase: XH9_07505.
  Nicotinate D-ribonucleoside <=> Nicotinate. Nicotinate D-ribonucleoside + Orthophosphate <=> Nicotinate + alpha-D-Ribose 1-phosphate + H+ (R02295, EC 2.4.2.1). Catalysed by purine-nucleoside phosphorylase: XH9_04540.
  Deamino-NAD+ => Nicotinate D-ribonucleotide. Deamino-NAD+ + H2O <=> AMP + Nicotinate D-ribonucleotide (R03004, EC 3.6.1.22). Catalysed by NAD+ diphosphatase: nudC (XH9_14825).
  Nicotinamide => Nicotinate. Nicotinamide + H2O <=> Nicotinate + Ammonia (R01268, EC 3.5.1.19). Catalysed by nicotinamidase/pyrazinamidase: XH9_02315.
  NAD+ => Nicotinamide D-ribonucleotide. NAD+ + H2O <=> AMP + Nicotinamide D-ribonucleotide (R00103, EC 3.6.1.22). Catalysed by NAD+ diphosphatase: nudC.
  Nicotinamide D-ribonucleotide <=> NAD+. ATP + Nicotinamide D-ribonucleotide <=> Diphosphate + NAD+ (R00137, EC 2.7.7.18). Catalysed by nicotinate-nucleotide adenylyltransferase: nadD.
  NAD+ => NADP+. ATP + NAD+ <=> ADP + NADP+ (R00104, EC 2.7.1.23). Catalysed by NAD+ kinase: XH9_02915.
  Nicotinamide D-ribonucleotide => Nicotinate D-ribonucleotide. Nicotinamide D-ribonucleotide + H2O <=> Nicotinate D-ribonucleotide + Ammonia (R02322, EC 3.5.1.42). Catalysed by nicotinamide-nucleotide amidase: XH9_03210.
  Nicotinamide D-ribonucleotide => Nicotinamide-beta-riboside. Nicotinamide D-ribonucleotide + H2O <=> Nicotinamide-beta-riboside + Orthophosphate (R02323, EC 3.1.3.5). Catalysed by 5'-nucleotidase: XH9_07205; 5'-nucleotidase: XH9_07505.
  Nicotinamide-beta-riboside <=> Nicotinamide. Nicotinamide-beta-riboside + Orthophosphate <=> Nicotinamide + alpha-D-Ribose 1-phosphate (R02294, EC 2.4.2.1). Catalysed by purine-nucleoside phosphorylase: XH9_04540.

Modules complete in this genome
  NAD biosynthesis, aspartate => quinolinate => NAD (M00115)
